A KEGG organism pathway
Organism: Leptogranulimonas caecicola (Prokaryotes > Bacteria > Actinomycetota > Leptogranulimonas)
Genes are placed on KEGG's reference pathway by orthology. The organism may not use every step.

Reactions:
Phenylpyruvate <=> L-Phenylalanine. L-Phenylalanine + 2-Oxoglutarate <=> Phenylpyruvate + L-Glutamate (R00694, EC 2.6.1.1, 2.6.1.9). Catalysed by histidinol-phosphate aminotransferase: hisC (ATTO_08610); aspartate aminotransferase: ATTO_01770.

The pathway described above: Phenylalanine metabolism - Leptogranulimonas caecicola
KEGG pathway lcal00360
Class: Metabolism > Amino acid metabolism
